Organism: Daucus carota

Inferred computationally, by protein orthology, from the curated rice pathway; names of forms and residue numbers follow that pathway's proteins.

Steps in order:

Reaction 1: Glycerol kinase
Inputs: ATP + Glycerol
Outputs: ADP + G3P
Location: cytosol
Catalyst: glycerol kinase, glycerol kinase activity (EC 2.7.1.30)
Where:
  G3P = sn-glycerol 3-phosphate(2-)
  glycerol kinase = any of Homologues of FGGY family of carbohydrate kinases (LOC_OS04G55410), DCAR_020115
  Homologues of FGGY family of carbohydrate kinases (LOC_OS04G55410) = any of LOC108222510, LOC108193147
Followed by: step 2

Reaction 2: Glycerol-3-phosphate dehydrogenase
Inputs: G3P + ubiquinone
Outputs: DHAP + ubiquinol
Location: cytosol
Catalyst: LOC108224093, glycerol-3-phosphate dehydrogenase (quinone) activity (EC 1.1.5.3)
Where:
  ubiquinone = ubiquinones
  DHAP = glycerone phosphate(2-)

Members (4): DCAR_020115, LOC108193147, LOC108222510, LOC108224093

Name of the pathway: Glycerol degradation I
Plant Reactome R-DCA-1119321; GO: glycerol catabolic process (GO:0019563)

Parent pathway: Carbohydrate metabolism